L-cysteine biosynthesis in Micromonospora arida

Class: Amino-acid biosynthesis. Proteins placed by automatic annotation (unreviewed entries).

Sub-pathway: L-cysteine from L-homocysteine and L-serine
Step 1 of 2: cystathionine beta-synthase (EC 4.2.1.22). Genes: DLJ58_17550 (A0A3N9X6V0)
  L-homocysteine + L-serine = L,L-cystathionine + H2O [RHEA:10112]
